Phosphatidylethanolamine biosynthesis in Sphingopyxis witflariensis

Class: Phospholipid metabolism. Proteins placed by automatic annotation (unreviewed entries).

Sub-pathway: phosphatidylethanolamine from CDP-diacylglycerol
Step 2 of 2: phosphatidylserine decarboxylase (EC 4.1.1.65). Genes: psd (CDQ91_13505, A0A246JQV0)
  a 1,2-diacyl-sn-glycero-3-phospho-L-serine + H(+) = a 1,2-diacyl-sn-glycero-3-phosphoethanolamine + CO2 [RHEA:20828]
